Target: Amd1
Organism: Mus musculus (translated from human by orthology)
Evidence: text mining, prediction, high-throughput screens or automatic expansion of pathway diagrams; not curated as such by hand
Identifier: P0DMN7
Protein name: S-adenosylmethionine decarboxylase proenzyme 1

Text-mined or predicted regulation:
E2f4 (Transcription factor E2F4) regulates transcription of Amd1 [HTRIdb, PAZAR, DoRothEA confidence D; PMID 17531812]
Transcription factors without a cited paper, each regulates transcription of Amd1: Arid2, Foxk2, Kmt2a, Nfatc1, Nfyb, Rfx5, Sox9, Sp4, Zfx [ReMap, DoRothEA confidence D]; Cebpa, Ctcf, E2f1, Ets1, Fos, Foxa1, Gata3, Hnf4a, Mitf, Tfap2c, Vdr [PAZAR, DoRothEA confidence D]; Etv4, Jun [RegNetwork, TRED, DoRothEA confidence D]; Gtf2b, Tbp, Yy1 [ENCODE-proximal]